Organism: Cardamine hirsuta
Source: MapMan bin assignment (PLAZA 5.0)

Genes assigned to this bin (3):
- CARHR065930
- CARHR088660
- CARHR177370

MapMan bin: Cell cycle organisation > cytokinesis > endoplasmic reticulum (ER) reorganisation > ER tubulae formation factor (RHD3/RL)
Identifier: 13.4.5.2
Parent bin: Cell cycle organisation > cytokinesis > endoplasmic reticulum (ER) reorganisation
